Pathway: Lysine biosynthesis - Aquirufa antheringensis
KEGG pathway aanh00300
Organism: Aquirufa antheringensis (Prokaryotes > Bacteria > Bacteroidota > Aquirufa)
Derived from the reference map by orthology, which does not show that the pathway is active here.
Class: Metabolism > Amino acid metabolism

[Lysine biosynthesis, DAP aminotransferase pathway, aspartate => lysine (module M00527, complete in this genome)]
Step 1: L-Aspartate => 4-Phospho-L-aspartate. ATP + L-Aspartate <=> ADP + 4-Phospho-L-aspartate (R00480, EC 2.7.2.4). Catalysed by aspartate kinase: G9X63_06930; bifunctional aspartokinase / homoserine dehydrogenase 1: thrA (G9X63_09225).
Step 2: 4-Phospho-L-aspartate => L-Aspartate 4-semialdehyde. L-Aspartate 4-semialdehyde + Orthophosphate + NADP+ <=> 4-Phospho-L-aspartate + NADPH + H+ (R02291, EC 1.2.1.11). Catalysed by aspartate-semialdehyde dehydrogenase: G9X63_07290.
Step 3: L-Aspartate 4-semialdehyde => (2S,4S)-4-Hydroxy-2,3,4,5-tetrahydrodipicolinate. L-Aspartate 4-semialdehyde + Pyruvate <=> (2S,4S)-4-Hydroxy-2,3,4,5-tetrahydrodipicolinate + H2O (R10147, EC 4.3.3.7). Catalysed by 4-hydroxy-tetrahydrodipicolinate synthase: G9X63_10190.
Step 4: (2S,4S)-4-Hydroxy-2,3,4,5-tetrahydrodipicolinate => 2,3,4,5-Tetrahydrodipicolinate. 2,3,4,5-Tetrahydrodipicolinate + NAD+ + H2O <=> (2S,4S)-4-Hydroxy-2,3,4,5-tetrahydrodipicolinate + NADH + H+ (R04198, EC 1.17.1.8). Catalysed by 4-hydroxy-tetrahydrodipicolinate reductase: dapB (G9X63_11035). Alternatively: 2,3,4,5-Tetrahydrodipicolinate + NADP+ + H2O <=> (2S,4S)-4-Hydroxy-2,3,4,5-tetrahydrodipicolinate + NADPH + H+ (R04199, EC 1.17.1.8). Catalysed by 4-hydroxy-tetrahydrodipicolinate reductase: dapB.
Step 5: 2,3,4,5-Tetrahydrodipicolinate <=> LL-2,6-Diaminoheptanedioate. LL-2,6-Diaminoheptanedioate + 2-Oxoglutarate <=> 2,3,4,5-Tetrahydrodipicolinate + L-Glutamate + H2O (R07613, EC 2.6.1.83). Catalysed by LL-diaminopimelate aminotransferase: G9X63_02155.
Step 6: LL-2,6-Diaminoheptanedioate <=> meso-2,6-Diaminoheptanedioate (R02735, EC 5.1.1.7). Catalysed by diaminopimelate epimerase: G9X63_02790.
Step 7: meso-2,6-Diaminoheptanedioate => L-Lysine. meso-2,6-Diaminoheptanedioate <=> L-Lysine + CO2 (R00451, EC 4.1.1.20). Catalysed by diaminopimelate decarboxylase: lysA (G9X63_00420).

[Lysine biosynthesis, succinyl-DAP pathway, aspartate => lysine (module M00016, partly present)]
Step 1: L-Aspartate => 4-Phospho-L-aspartate. Reaction R00480 (G9X63_06930, thrA), as in step 1 of module M00527.
Step 2: 4-Phospho-L-aspartate => L-Aspartate 4-semialdehyde. Reaction R02291 (G9X63_07290), as in step 2 of module M00527.
Step 3: L-Aspartate 4-semialdehyde => (2S,4S)-4-Hydroxy-2,3,4,5-tetrahydrodipicolinate. Reaction R10147 (G9X63_10190), as in step 3 of module M00527.
Step 4: (2S,4S)-4-Hydroxy-2,3,4,5-tetrahydrodipicolinate => 2,3,4,5-Tetrahydrodipicolinate. Reaction R04198 (dapB), as in step 4 of module M00527. Alternatively: Reaction R04199 (dapB), as in step 4 of module M00527.
Step 5: 2,3,4,5-Tetrahydrodipicolinate => N-Succinyl-2-L-amino-6-oxoheptanedioate. Succinyl-CoA + 2,3,4,5-Tetrahydrodipicolinate + H2O <=> CoA + N-Succinyl-2-L-amino-6-oxoheptanedioate (R04365, EC 2.3.1.117). Catalysed by 2,3,4,5-tetrahydropyridine-2,6-dicarboxylate N-succinyltransferase: G9X63_09465.
Step 6: N-Succinyl-2-L-amino-6-oxoheptanedioate <=> N-Succinyl-LL-2,6-diaminoheptanedioate. N-Succinyl-LL-2,6-diaminoheptanedioate + 2-Oxoglutarate <=> N-Succinyl-2-L-amino-6-oxoheptanedioate + L-Glutamate (R04475, EC 2.6.1.17). Catalysed by acetylornithine/N-succinyldiaminopimelate aminotransferase: G9X63_03285.
Step 7: N-Succinyl-LL-2,6-diaminoheptanedioate => LL-2,6-Diaminoheptanedioate. Reaction R02734. No gene is listed for this step.
Step 8: LL-2,6-Diaminoheptanedioate <=> meso-2,6-Diaminoheptanedioate. Reaction R02735 (G9X63_02790), as in step 6 of module M00527.
Step 9: meso-2,6-Diaminoheptanedioate => L-Lysine. Reaction R00451 (lysA), as in step 7 of module M00527.

[Further reactions]
meso-2,6-Diaminoheptanedioate => UDP-N-acetylmuramoyl-L-alanyl-gamma-D-glutamyl-meso-2,6-diaminopimelate. ATP + UDP-N-acetylmuramoyl-L-alanyl-D-glutamate + meso-2,6-Diaminoheptanedioate <=> ADP + Orthophosphate + UDP-N-acetylmuramoyl-L-alanyl-gamma-D-glutamyl-meso-2,6-diaminopimelate (R02788, EC 6.3.2.13). Catalysed by UDP-N-acetylmuramoyl-L-alanyl-D-glutamate--2,6-diaminopimelate ligase: G9X63_01785.
UDP-N-acetylmuramoyl-L-alanyl-gamma-D-glutamyl-meso-2,6-diaminopimelate => UDP-N-acetylmuramoyl-L-alanyl-D-glutamyl-6-carboxy-L-lysyl-D-alanyl-D-alanine. ATP + UDP-N-acetylmuramoyl-L-alanyl-gamma-D-glutamyl-meso-2,6-diaminopimelate + D-Alanyl-D-alanine <=> ADP + Orthophosphate + UDP-N-acetylmuramoyl-L-alanyl-D-glutamyl-6-carboxy-L-lysyl-D-alanyl-D-alanine (R04617, EC 6.3.2.10). Catalysed by Alr-MurF fusion protein: G9X63_00855; UDP-N-acetylmuramoyl-tripeptide--D-alanyl-D-alanine ligase: G9X63_03765.
L-Homoserine <=> L-Aspartate 4-semialdehyde. L-Homoserine + NAD+ <=> L-Aspartate 4-semialdehyde + NADH + H+ (R01773, EC 1.1.1.3). Catalysed by bifunctional aspartokinase / homoserine dehydrogenase 1: thrA.
L-Homoserine <=> L-Aspartate 4-semialdehyde. L-Homoserine + NADP+ <=> L-Aspartate 4-semialdehyde + NADPH + H+ (R01775, EC 1.1.1.3). Catalysed by bifunctional aspartokinase / homoserine dehydrogenase 1: thrA.

[Modules complete in this genome]
Lysine biosynthesis, DAP aminotransferase pathway, aspartate => lysine (M00527)
